PlantSEED subsystem: F0F1-type ATP synthase (plastidial)

Organism: Physcomitrium patens. PlantSEED functional roles with their genes and reactions; genes were assigned by protein similarity to curated Arabidopsis enzymes.

Plastidial ATP synthase delta chain
  genes: Phpat.023G040000.1, Phpat.023G016100.1, Phpat.024G045600.1
  ADP [inside] + Phosphate [inside] + 4 H+ [outside] <=> H2O [inside] + ATP [inside] + 3 H+ [inside]
Plastidial ATP synthase gamma chain
  genes: Phpat.008G014900.1, Phpat.004G012700.1, Phpat.012G088700.1
  ADP [inside] + Phosphate [inside] + 4 H+ [outside] <=> H2O [inside] + ATP [inside] + 3 H+ [inside]

Class: Energy; Nucleic acids